Organism: Streptomyces scabiei 87.22. Proteins placed by automatic annotation (unreviewed entries).

Member: pyridoxal 5'-phosphate synthase (glutamine hydrolyzing) (EC 4.3.3.6). Genes: pdxS (SCAB_74841, C9Z638)
  aldehydo-D-ribose 5-phosphate + D-glyceraldehyde 3-phosphate + L-glutamine = pyridoxal 5'-phosphate + L-glutamate + phosphate + 3 H2O + H(+) [RHEA:31507]
Member: pyridoxal 5'-phosphate synthase (glutamine hydrolyzing) (EC 4.3.3.6); glutaminase (EC 3.5.1.2). Genes: pdxT (SCAB_74851, C9Z639)
  aldehydo-D-ribose 5-phosphate + D-glyceraldehyde 3-phosphate + L-glutamine = pyridoxal 5'-phosphate + L-glutamate + phosphate + 3 H2O + H(+) [RHEA:31507]
  L-glutamine + H2O = L-glutamate + NH4(+) [RHEA:15889]

Pathway: pyridoxal 5'-phosphate biosynthesis (cofactor biosynthesis) in Streptomyces scabiei 87.22.
